Staphylococcus epidermidis HD66-8

Carbohydrate-active enzymes of this genome, by CAZy family (locus or protein name [GenBank protein]).
Taxonomy ID: 1282
Lineage: cellular organisms; Bacteria; Bacillati; Bacillota; Bacilli; Caryophanales; Staphylococcaceae; Staphylococcus
Glycoside Hydrolases (GH) in 12 proteins; GlycosylTransferases (GT) in 21 proteins; Carbohydrate Esterases (CE) in 1 proteins; Carbohydrate-Binding Modules (CBM) in 4 proteins

GH1
  H6L94_03065 (LacG) [QRJ56296.1]
GH13
  H6L94_06055 [QRJ54655.1]
GH25
  H6L94_11405 [QRJ55651.1]
GH32
  H6L94_03775 [QRJ56423.1]
GH73
  H6L94_02575 [QRJ56202.1]
  H6L94_10005 [QRJ55401.1]
  H6L94_04810 [QRJ56585.1]
  H6L94_08140 [QRJ55057.1]
  H6L94_00895 [QRJ55894.1]
GH170
  H6L94_02540 [QRJ56196.1]
GHnc
  H6L94_01505 [QRJ56006.1]
  H6L94_03510 [QRJ56377.1]
GT2
  H6L94_02275 [QRJ56144.1]
  H6L94_09715 [QRJ55345.1]
  H6L94_09420 [QRJ55287.1]
GT4
  H6L94_06255 (BshA) [QRJ54693.1]
  H6L94_02295 [QRJ56148.1]
  H6L94_11165 [QRJ55608.1]
  H6L94_10485 [QRJ55490.1]
  H6L94_01845 [QRJ56066.1]
  H6L94_00280 [QRJ55784.1]
  H6L94_11510 [QRJ55672.1]
  H6L94_00840 (GtfA) [QRJ55884.1]
GT8
  H6L94_00845 (GtfB) [QRJ55885.1]
GT26
  H6L94_09735 [QRJ55349.1]
GT28
  H6L94_06420 [QRJ54723.1]
  H6L94_08290 [QRJ55082.1]
GT51
  H6L94_04985 [QRJ56619.1]
  H6L94_04305 (SgtB) [QRJ56522.1]
  H6L94_06295 [QRJ54701.1]
GT119
  H6L94_07835 [QRJ54998.1]
  H6L94_03565 [QRJ56387.1]
GTnc
  H6L94_01170 [QRJ55943.1]
CE9
  H6L94_09435 (NagA) [QRJ55290.1]
CBM50
  H6L94_09140 [QRJ55237.1]
  H6L94_06155 (EbpS) [QRJ56850.1]
CBM50+CBM50
  H6L94_09625 [QRJ55328.1]
CBM50+CBM50+CBM50
  H6L94_11170 (AaE) [QRJ55609.1]